Organism: Lupinus albus
Source: MapMan bin assignment (PLAZA 5.0)

Genes assigned to this bin (1):
- Lalb_Chr15g0079011

MapMan bin: Cell cycle organisation > DNA replication > elongation > DNA polymerase delta complex > component POLD2
Identifier: 13.2.3.2.2
Parent bin: Cell cycle organisation > DNA replication > elongation > DNA polymerase delta complex
